# Lipid metabolism > fatty acid biosynthesis > endoplasmic reticulum-localized fatty acid elongase (FAE) system > fatty acid elongation complex > condensing enzyme activities > 3-ketoacyl-CoA synthase (KCS)

Organism: Citrus clementina
Source: MapMan bin assignment (PLAZA 5.0)

Genes assigned to this bin (20):
- Ciclev10006972m.g
- Ciclev10013522m.g
- LOC18031595 (3-ketoacyl-CoA synthase 11)
- LOC18032399 (3-ketoacyl-CoA synthase 2)
- LOC18032503 (3-ketoacyl-CoA synthase 20)
- LOC18032665 (3-ketoacyl-CoA synthase 11)
- LOC18033226 (3-ketoacyl-CoA synthase 5)
- LOC18034921 (3-ketoacyl-CoA synthase 12)
- LOC18035484 (3-ketoacyl-CoA synthase 4)
- LOC18038971 (3-ketoacyl-CoA synthase 20)
- LOC18041359 (3-ketoacyl-CoA synthase 7)
- LOC18042036 (3-ketoacyl-CoA synthase 7)
- LOC18042738 (3-ketoacyl-CoA synthase 4)
- LOC18043489 (3-ketoacyl-CoA synthase 19)
- LOC18043707 (3-ketoacyl-CoA synthase 6)
- LOC18048831 (3-ketoacyl-CoA synthase 1)
- LOC18054839 (3-ketoacyl-CoA synthase 11)
- LOC18054947 (3-ketoacyl-CoA synthase 11)
- LOC18055442 (3-ketoacyl-CoA synthase 10)
- LOC18055872 (3-ketoacyl-CoA synthase 15)

Identifier: 5.1.6.1.4.1
Parent bin: Lipid metabolism > fatty acid biosynthesis > endoplasmic reticulum-localized fatty acid elongase (FAE) system > fatty acid elongation complex > condensing enzyme activities
